# Amino acid metabolism > degradation > gamma-aminobutyrate (GABA)

Organism: Solanum lycopersicum
Source: MapMan bin assignment (PLAZA 5.0)

Amino acid metabolism > degradation > gamma-aminobutyrate (GABA) > gamma-aminobutyric acid pyruvate transaminase (4):
- GABA-TP1 (gamma-aminobutyrate transaminase subunit precursor isozyme 1)
- GABA-TP2 (gamma aminobutyrate transaminase 2)
- GABA-TP3 (gamma-aminobutyrate transaminase subunit precursor isozyme 3)
- LOC101258391 (vanillin aminotransferase)

Amino acid metabolism > degradation > gamma-aminobutyrate (GABA) > succinate formation (1):
SSADH

Amino acid metabolism > degradation > gamma-aminobutyrate (GABA) > gamma-hydroxybutyrate formation (2):
Solyc03g121720.2, SSR1

Identifier: 4.2.2
Parent bin: Amino acid metabolism > degradation
Child terms with annotated genes: Amino acid metabolism > degradation > gamma-aminobutyrate (GABA) > gamma-aminobutyric acid pyruvate transaminase (4); Amino acid metabolism > degradation > gamma-aminobutyrate (GABA) > succinate formation (1); Amino acid metabolism > degradation > gamma-aminobutyrate (GABA) > gamma-hydroxybutyrate formation (2)
